oleate biosynthesis I (plants)

Organism: Zea mays CML322
Source: MaizeGDB_E2P2_CML322 E2P2 pathway table (computationally predicted pathway/genome database)

Steps:
1. a stearoyl-[acp] + 2 reduced ferredoxin [iron-sulfur] cluster + dioxygen + 2 H+ => an oleoyl-[acp] + 2 oxidized ferredoxin [iron-sulfur] cluster + 2 H2O (EC 1.14.19.2; RXN-7903)
   enzyme: stearoyl-[acyl-carrier-protein] 9-desaturase, encoded by Zm00025ab026200, Zm00025ab027610, Zm00025ab031480, Zm00025ab059880, Zm00025ab088090, Zm00025ab148650, Zm00025ab187780, Zm00025ab226210, Zm00025ab234160, Zm00025ab329990, Zm00025ab378380, Zm00025ab379980, Zm00025ab429950, Zm00025ab437780
2. an oleoyl-[acp] + H2O => a soluble [acyl-carrier protein] + oleate + H+ (EC 3.1.2.14; 3.1.2.14-RXN)
   enzyme: oleoyl-[acyl-carrier-protein] hydrolase, encoded by Zm00025ab097910, Zm00025ab105720, Zm00025ab192870, Zm00025ab282070, Zm00025ab288240, Zm00025ab312550, Zm00025ab329560, Zm00025ab329880, Zm00025ab372350, Zm00025ab391530, Zm00025ab400180, Zm00025ab400580, Zm00025ab445570, Zm00025ab450670
3. oleate + coenzyme A + ATP => oleoyl-CoA + AMP + diphosphate (EC 6.2.1.3; RXN-9644)
   enzyme: long-chain-fatty-acid--CoA ligase, encoded by Zm00025ab085260, Zm00025ab096810, Zm00025ab122270, Zm00025ab157990, Zm00025ab162470, Zm00025ab162610, Zm00025ab163840, Zm00025ab203420, Zm00025ab204190, Zm00025ab208600, Zm00025ab209780, Zm00025ab347310, Zm00025ab379290, Zm00025ab390560, Zm00025ab420640, Zm00025ab423560, Zm00025ab427580, Zm00025ab434040, Zm00025ab451390

Genes (47): Zm00025ab026200, Zm00025ab027610, Zm00025ab031480, Zm00025ab059880, Zm00025ab088090, Zm00025ab148650, Zm00025ab187780, Zm00025ab226210, Zm00025ab234160, Zm00025ab329990, Zm00025ab378380, Zm00025ab379980, Zm00025ab429950, Zm00025ab437780, Zm00025ab097910, Zm00025ab105720, Zm00025ab192870, Zm00025ab282070, Zm00025ab288240, Zm00025ab312550, Zm00025ab329560, Zm00025ab329880, Zm00025ab372350, Zm00025ab391530, Zm00025ab400180, Zm00025ab400580, Zm00025ab445570, Zm00025ab450670, Zm00025ab085260, Zm00025ab096810, Zm00025ab122270, Zm00025ab157990, Zm00025ab162470, Zm00025ab162610, Zm00025ab163840, Zm00025ab203420, Zm00025ab204190, Zm00025ab208600, Zm00025ab209780, Zm00025ab347310, Zm00025ab379290, Zm00025ab390560, Zm00025ab420640, Zm00025ab423560, Zm00025ab427580, Zm00025ab434040, Zm00025ab451390

Identifier: PWY-5147
Synonyms: stearoyl-ACP desaturation pathway
Pathway class: Oleate Biosynthesis
Linked pathways: a stearoyl-[acp] -> stearate biosynthesis II (bacteria and plants)
Evidence in the reference record: computational

Summary (from the reference record of this pathway):
In most plants, the primary products of the fatty acid biosynthesis pathway (fatty acid elongation -- saturated) are palmitoyl-ACP (16:0-ACP) and stearoyl-ACP (18:0-ACP) which give rise to the two commonly found saturated fatty acids palmitate (16:0) and stearate (18:0) respectively. In addition to saturated fatty acids, plants also produce a large amount of unsaturated fatty acids such as 16:1, 16:2, 16:3, 18:1, 18:2, and 18:3. Stearoyl-ACP desaturase (a delta9 desaturase) is ubiquitous to plants. It introduces the first double bond to stearoyl-ACP in generating oleoyl-ACP (18:1-ACP) which gives rise to oleate (18:1), the most common mono-unsaturated fatty acid. After free oleate and palmitate have been incorporated into lipids, additional double bounds are inserted to give rise to 16:1, 16:2, 16:3, 18:2, and 18:3 unsaturated fatty acids (glycolipid desaturation, phospholipid desaturation).
